# Redox homeostasis > thiol-based redox regulation > thioredoxin reductase activities > ferredoxin-dependent thioredoxin reductase (FTR) complex > subunit beta

Organism: Secale cereale
Source: MapMan bin assignment (PLAZA 5.0)

Genes assigned to this bin (1):
- GWHGASIY023953

Identifier: 10.4.1.2.2
Parent bin: Redox homeostasis > thiol-based redox regulation > thioredoxin reductase activities > ferredoxin-dependent thioredoxin reductase (FTR) complex
